# Pantothenate and CoA biosynthesis - Tichowtungia aerotolerans
KEGG pathway taer00770
Organism: Tichowtungia aerotolerans (Prokaryotes > Bacteria > Kiritimatiellota > Tichowtungia)
Projected from a reference pathway through KEGG orthologs, so not all of it need apply to this organism.
Class: Metabolism > Metabolism of cofactors and vitamins

[Pantothenate biosynthesis, valine/L-aspartate => pantothenate (module M00119, complete in this genome)]
(1) L-Valine <=> 3-Methyl-2-oxobutanoic acid. L-Valine + 2-Oxoglutarate <=> 3-Methyl-2-oxobutanoic acid + L-Glutamate (R01214, EC 2.6.1.42). Catalysed by branched-chain amino acid aminotransferase: ilvE (GT409_01935), GT409_02935.
(2) 3-Methyl-2-oxobutanoic acid => 2-Dehydropantoate. 5,10-Methylenetetrahydrofolate + 3-Methyl-2-oxobutanoic acid + H2O <=> Tetrahydrofolate + 2-Dehydropantoate (R01226, EC 2.1.2.11). Catalysed by 3-methyl-2-oxobutanoate hydroxymethyltransferase: panB (GT409_11080).
(3) 2-Dehydropantoate <=> (R)-Pantoate. (R)-Pantoate + NADP+ <=> 2-Dehydropantoate + NADPH + H+ (R02472, EC 1.1.1.169). Catalysed by 2-dehydropantoate 2-reductase: GT409_11290.
(4) New starting compound: L-Aspartate => beta-Alanine. L-Aspartate <=> beta-Alanine + CO2 (R00489, EC 4.1.1.11). Catalysed by aspartate 1-decarboxylase: GT409_12720.
(5) (R)-Pantoate + beta-Alanine => Pantothenate. ATP + (R)-Pantoate + beta-Alanine <=> AMP + Diphosphate + Pantothenate (R02473, EC 6.3.2.1). Catalysed by pantoate--beta-alanine ligase: GT409_11100.

[Coenzyme A biosynthesis, pantothenate => CoA (module M00120, complete in this genome)]
(1) Pantothenate => D-4'-Phosphopantothenate. ATP + Pantothenate <=> ADP + D-4'-Phosphopantothenate (R03018, EC 2.7.1.33). Catalysed by type III pantothenate kinase: GT409_15595.
(2) D-4'-Phosphopantothenate => (R)-4'-Phosphopantothenoyl-L-cysteine. CTP + D-4'-Phosphopantothenate + L-Cysteine <=> CMP + Diphosphate + (R)-4'-Phosphopantothenoyl-L-cysteine (R04231, EC 6.3.2.5). Catalysed by phosphopantothenoylcysteine decarboxylase / phosphopantothenate---cysteine ligase: GT409_00165.
(3) (R)-4'-Phosphopantothenoyl-L-cysteine => Pantetheine 4'-phosphate. (R)-4'-Phosphopantothenoyl-L-cysteine <=> Pantetheine 4'-phosphate + CO2 (R03269, EC 4.1.1.36). Catalysed by phosphopantothenoylcysteine decarboxylase: GT409_00160; phosphopantothenoylcysteine decarboxylase / phosphopantothenate---cysteine ligase: GT409_00165.
(4) Pantetheine 4'-phosphate <=> Dephospho-CoA. ATP + Pantetheine 4'-phosphate <=> Diphosphate + Dephospho-CoA (R03035, EC 2.7.7.3). Catalysed by pantetheine-phosphate adenylyltransferase: coaD (GT409_08985).
(5) Dephospho-CoA => CoA. ATP + Dephospho-CoA <=> ADP + CoA (R00130, EC 2.7.1.24). Catalysed by dephospho-CoA kinase: GT409_01725.

[Further reactions]
  Pantetheine 4'-phosphate <=> Dephospho-CoA. Dephospho-CoA + H2O <=> Pantetheine 4'-phosphate + AMP (R03036, EC 3.6.1.9). Catalysed by nucleoside triphosphate diphosphatase: mazG (GT409_08685).
  Pyruvate => (S)-2-Acetolactate. (S)-2-Acetolactate + CO2 <=> 2 Pyruvate (R00226, EC 2.2.1.6). Catalysed by acetolactate synthase I/II/III large subunit: ilvB (GT409_11300); acetolactate synthase I/III small subunit: ilvN (GT409_11305).
  (S)-2-Acetolactate => (R)-2,3-Dihydroxy-3-methylbutanoate. (R)-2,3-Dihydroxy-3-methylbutanoate + NADP+ <=> (S)-2-Acetolactate + NADPH + H+ (R04439, EC 1.1.1.86). Catalysed by ketol-acid reductoisomerase: ilvC (GT409_00830), ilvC (GT409_02335).
  (R)-2,3-Dihydroxy-3-methylbutanoate => 3-Methyl-2-oxobutanoic acid. (R)-2,3-Dihydroxy-3-methylbutanoate <=> 3-Methyl-2-oxobutanoic acid + H2O (R04441, EC 4.2.1.9). Catalysed by dihydroxy-acid dehydratase: ilvD (GT409_01440), ilvD (GT409_03665).
  Pantetheine => Pantetheine 4'-phosphate. ATP + Pantetheine <=> ADP + Pantetheine 4'-phosphate (R02971, EC 2.7.1.33). Catalysed by type III pantothenate kinase: GT409_15595.
  N-((R)-Pantothenoyl)-L-cysteine => (R)-4'-Phosphopantothenoyl-L-cysteine. ATP + N-((R)-Pantothenoyl)-L-cysteine <=> ADP + (R)-4'-Phosphopantothenoyl-L-cysteine (R04391, EC 2.7.1.33). Catalysed by type III pantothenate kinase: GT409_15595.

[Modules complete in this genome]
  Valine/isoleucine biosynthesis, pyruvate => valine / 2-oxobutanoate => isoleucine (M00019)
  Pantothenate biosynthesis, valine/L-aspartate => pantothenate (M00119)
  Coenzyme A biosynthesis, pantothenate => CoA (M00120)
